A KEGG organism pathway
Organism: Nocardioides daphniae (Prokaryotes > Bacteria > Actinomycetota > Nocardioides)
Derived from the reference map by orthology, which does not show that the pathway is active here.

[Reactions]
* OPC8-CoA => trans-2-Enoyl-OPC8-CoA. OPC8-CoA + FAD <=> trans-2-Enoyl-OPC8-CoA + FADH2 (R07888, EC 1.3.3.6). Catalysed by acyl-CoA oxidase: E2C04_15875.
* 3-Oxo-OPC8-CoA => OPC6-CoA. OPC6-CoA + Acetyl-CoA <=> CoA + 3-Oxo-OPC8-CoA (R07891, EC 2.3.1.16). Catalysed by acetyl-CoA acyltransferase: E2C04_03250.
* OPC6-CoA => trans-2-Enoyl-OPC6-CoA. OPC6-CoA + FAD <=> trans-2-Enoyl-OPC6-CoA + FADH2 (R07892, EC 1.3.3.6). Catalysed by acyl-CoA oxidase: E2C04_15875.
* 3-Oxo-OPC6-CoA => OPC4-CoA. OPC4-CoA + Acetyl-CoA <=> CoA + 3-Oxo-OPC6-CoA (R07895, EC 2.3.1.16). Catalysed by acetyl-CoA acyltransferase: E2C04_03250.
* OPC4-CoA => trans-2-Enoyl-OPC4-CoA. OPC4-CoA + FAD <=> trans-2-Enoyl-OPC4-CoA + FADH2 (R07896, EC 1.3.3.6). Catalysed by acyl-CoA oxidase: E2C04_15875.
* 3-Oxo-OPC4-CoA => (+)-7-Isojasmonic acid CoA. (+)-7-Isojasmonic acid CoA + Acetyl-CoA <=> CoA + 3-Oxo-OPC4-CoA (R07899, EC 2.3.1.16). Catalysed by acetyl-CoA acyltransferase: E2C04_03250.

Name of this pathway: alpha-Linolenic acid metabolism - Nocardioides daphniae
KEGG pathway ndp00592
Class: Metabolism > Lipid metabolism
